Organism: Pelecanoides urinatrix. Proteins placed by automatic annotation (unreviewed entries).

Sub-pathway: L-methionine from L-homocysteine (MetH route)
Step 1 of 1: methionine synthase (EC 2.1.1.13). Genes: Mtr_1 (PELURI_R00490, A0A7L3CEL9)
  (6S)-5-methyl-5,6,7,8-tetrahydrofolate + L-homocysteine = (6S)-5,6,7,8-tetrahydrofolate + L-methionine [RHEA:11172]

Pathway: L-methionine biosynthesis via de novo pathway (amino-acid biosynthesis) in Pelecanoides urinatrix.
